Pathway: Fatty acid degradation - Diprion similis
KEGG pathway dsm00071
Organism: Diprion similis (Eukaryotes > Animals > Insects > Hymenoptera)
Projected from a reference pathway through KEGG orthologs, so not all of it need apply to this organism.
Class: Metabolism > Lipid metabolism

beta-Oxidation (module M00087, complete in this genome):
Step 1: Palmitoyl-CoA => trans-Hexadec-2-enoyl-CoA. Palmitoyl-CoA + FAD <=> trans-Hexadec-2-enoyl-CoA + FADH2 (R01279, EC 1.3.3.6, 1.3.8.7, 1.3.8.9). Catalysed by acyl-CoA oxidase: ACOX1 (124409090), Acox3 (124410552); acyl-CoA dehydrogenase: Mcad (124404440); very long chain acyl-CoA dehydrogenase: Acadvl (124411841).
Step 2: trans-Hexadec-2-enoyl-CoA <=> (S)-3-Hydroxyhexadecanoyl-CoA. (S)-3-Hydroxyhexadecanoyl-CoA <=> trans-Hexadec-2-enoyl-CoA + H2O (R04738, EC 4.2.1.17). Catalysed by enoyl-CoA hydratase / long-chain 3-hydroxyacyl-CoA dehydrogenase: Mtpalpha (124411013).
Step 3: (S)-3-Hydroxyhexadecanoyl-CoA <=> 3-Oxopalmitoyl-CoA. (S)-3-Hydroxyhexadecanoyl-CoA + NAD+ <=> 3-Oxopalmitoyl-CoA + NADH + H+ (R04737, EC 1.1.1.211, 1.1.1.35). Catalysed by 3-hydroxyacyl-CoA dehydrogenase: 124412642; enoyl-CoA hydratase / long-chain 3-hydroxyacyl-CoA dehydrogenase: Mtpalpha.
Step 4: 3-Oxopalmitoyl-CoA <=> Tetradecanoyl-CoA + Acetyl-CoA. Tetradecanoyl-CoA + Acetyl-CoA <=> CoA + 3-Oxopalmitoyl-CoA (R03991, EC 2.3.1.16). Catalysed by acetyl-CoA acyltransferase 2: yip2 (124410635); acetyl-CoA acyltransferase: Mtpbeta (124406803).
Step 5: Tetradecanoyl-CoA => trans-Tetradec-2-enoyl-CoA. Tetradecanoyl-CoA + FAD <=> trans-Tetradec-2-enoyl-CoA + FADH2 (R03990, EC 1.3.3.6, 1.3.8.7, 1.3.8.9). Catalysed by acyl-CoA oxidase: ACOX1, Acox3; acyl-CoA dehydrogenase: Mcad; very long chain acyl-CoA dehydrogenase: Acadvl.
Step 6: trans-Tetradec-2-enoyl-CoA <=> (S)-3-Hydroxytetradecanoyl-CoA. (S)-3-Hydroxytetradecanoyl-CoA <=> trans-Tetradec-2-enoyl-CoA + H2O (R04740, EC 4.2.1.17). Catalysed by enoyl-CoA hydratase / long-chain 3-hydroxyacyl-CoA dehydrogenase: Mtpalpha.
Step 7: (S)-3-Hydroxytetradecanoyl-CoA <=> 3-Oxotetradecanoyl-CoA. (S)-3-Hydroxytetradecanoyl-CoA + NAD+ <=> 3-Oxotetradecanoyl-CoA + NADH (R04739, EC 1.1.1.211, 1.1.1.35). Catalysed by 3-hydroxyacyl-CoA dehydrogenase: 124412642; enoyl-CoA hydratase / long-chain 3-hydroxyacyl-CoA dehydrogenase: Mtpalpha.
Step 8: 3-Oxotetradecanoyl-CoA <=> Lauroyl-CoA + Acetyl-CoA. Lauroyl-CoA + Acetyl-CoA <=> CoA + 3-Oxotetradecanoyl-CoA (R03858, EC 2.3.1.16). Catalysed by acetyl-CoA acyltransferase 2: yip2; acetyl-CoA acyltransferase: Mtpbeta.
Step 9: Lauroyl-CoA => 2-trans-Dodecenoyl-CoA. Lauroyl-CoA + FAD <=> 2-trans-Dodecenoyl-CoA + FADH2 (R03857, EC 1.3.3.6, 1.3.8.7). Catalysed by acyl-CoA oxidase: ACOX1, Acox3; acyl-CoA dehydrogenase: Mcad.
Step 10: 2-trans-Dodecenoyl-CoA <=> (S)-3-Hydroxydodecanoyl-CoA. (S)-3-Hydroxydodecanoyl-CoA <=> 2-trans-Dodecenoyl-CoA + H2O (R04170, EC 4.2.1.17). Catalysed by enoyl-CoA hydratase / long-chain 3-hydroxyacyl-CoA dehydrogenase: Mtpalpha.
Step 11: (S)-3-Hydroxydodecanoyl-CoA <=> 3-Oxododecanoyl-CoA. (S)-3-Hydroxydodecanoyl-CoA + NAD+ <=> 3-Oxododecanoyl-CoA + NADH + H+ (R04741, EC 1.1.1.211, 1.1.1.35). Catalysed by 3-hydroxyacyl-CoA dehydrogenase: 124412642; enoyl-CoA hydratase / long-chain 3-hydroxyacyl-CoA dehydrogenase: Mtpalpha.
Step 12: 3-Oxododecanoyl-CoA <=> Decanoyl-CoA + Acetyl-CoA. Decanoyl-CoA + Acetyl-CoA <=> CoA + 3-Oxododecanoyl-CoA (R04742, EC 2.3.1.16). Catalysed by acetyl-CoA acyltransferase 2: yip2; acetyl-CoA acyltransferase: Mtpbeta.
Step 13: Decanoyl-CoA => trans-Dec-2-enoyl-CoA. Decanoyl-CoA + FAD <=> trans-Dec-2-enoyl-CoA + FADH2 (R04754, EC 1.3.3.6, 1.3.8.7). Catalysed by acyl-CoA oxidase: ACOX1, Acox3; acyl-CoA dehydrogenase: Mcad.
Step 14: trans-Dec-2-enoyl-CoA <=> (S)-Hydroxydecanoyl-CoA. (S)-Hydroxydecanoyl-CoA <=> trans-Dec-2-enoyl-CoA + H2O (R04744, EC 4.2.1.17). Catalysed by enoyl-CoA hydratase / long-chain 3-hydroxyacyl-CoA dehydrogenase: Mtpalpha.
Step 15: (S)-Hydroxydecanoyl-CoA <=> 3-Oxodecanoyl-CoA. (S)-Hydroxydecanoyl-CoA + NAD+ <=> 3-Oxodecanoyl-CoA + NADH + H+ (R04743, EC 1.1.1.211, 1.1.1.35). Catalysed by 3-hydroxyacyl-CoA dehydrogenase: 124412642; enoyl-CoA hydratase / long-chain 3-hydroxyacyl-CoA dehydrogenase: Mtpalpha.
Step 16: 3-Oxodecanoyl-CoA <=> Octanoyl-CoA + Acetyl-CoA. Octanoyl-CoA + Acetyl-CoA <=> CoA + 3-Oxodecanoyl-CoA (R03778, EC 2.3.1.16). Catalysed by acetyl-CoA acyltransferase 2: yip2; acetyl-CoA acyltransferase: Mtpbeta.
Step 17: Octanoyl-CoA => trans-Oct-2-enoyl-CoA. Octanoyl-CoA + FAD <=> trans-Oct-2-enoyl-CoA + FADH2 (R03777, EC 1.3.3.6, 1.3.8.7). Catalysed by acyl-CoA oxidase: ACOX1, Acox3; acyl-CoA dehydrogenase: Mcad.
Step 18: trans-Oct-2-enoyl-CoA <=> (S)-3-Hydroxyoctanoyl-CoA. (S)-3-Hydroxyoctanoyl-CoA <=> trans-Oct-2-enoyl-CoA + H2O (R04746, EC 4.2.1.17). Catalysed by enoyl-CoA hydratase / long-chain 3-hydroxyacyl-CoA dehydrogenase: Mtpalpha.
Step 19: (S)-3-Hydroxyoctanoyl-CoA <=> 3-Oxooctanoyl-CoA. (S)-3-Hydroxyoctanoyl-CoA + NAD+ <=> 3-Oxooctanoyl-CoA + NADH + H+ (R04745, EC 1.1.1.211, 1.1.1.35). Catalysed by 3-hydroxyacyl-CoA dehydrogenase: 124412642; enoyl-CoA hydratase / long-chain 3-hydroxyacyl-CoA dehydrogenase: Mtpalpha.
Step 20: 3-Oxooctanoyl-CoA <=> Hexanoyl-CoA + Acetyl-CoA. Hexanoyl-CoA + Acetyl-CoA <=> CoA + 3-Oxooctanoyl-CoA (R04747, EC 2.3.1.16). Catalysed by acetyl-CoA acyltransferase 2: yip2; acetyl-CoA acyltransferase: Mtpbeta.
Step 21: Hexanoyl-CoA => trans-Hex-2-enoyl-CoA. Hexanoyl-CoA + FAD <=> trans-Hex-2-enoyl-CoA + FADH2 (R04751, EC 1.3.3.6, 1.3.8.1, 1.3.8.5, 1.3.8.7). Catalysed by acyl-CoA oxidase: ACOX1, Acox3; butyryl-CoA dehydrogenase: Arc42 (124406639); acyl-CoA dehydrogenase: Mcad; short-chain 2-methylacyl-CoA dehydrogenase: 124407405.
Step 22: trans-Hex-2-enoyl-CoA <=> (S)-Hydroxyhexanoyl-CoA. (S)-Hydroxyhexanoyl-CoA <=> trans-Hex-2-enoyl-CoA + H2O (R04749, EC 4.2.1.17). Catalysed by enoyl-CoA hydratase / long-chain 3-hydroxyacyl-CoA dehydrogenase: Mtpalpha.
Step 23: (S)-Hydroxyhexanoyl-CoA <=> 3-Oxohexanoyl-CoA. (S)-Hydroxyhexanoyl-CoA + NAD+ <=> 3-Oxohexanoyl-CoA + NADH + H+ (R04748, EC 1.1.1.211, 1.1.1.35). Catalysed by 3-hydroxyacyl-CoA dehydrogenase: 124412642; enoyl-CoA hydratase / long-chain 3-hydroxyacyl-CoA dehydrogenase: Mtpalpha.
Step 24: 3-Oxohexanoyl-CoA <=> Butanoyl-CoA + Acetyl-CoA. Acetyl-CoA + Butanoyl-CoA <=> CoA + 3-Oxohexanoyl-CoA (R01177, EC 2.3.1.16, 2.3.1.9). Catalysed by acetyl-CoA C-acetyltransferase: Acat2 (124411489), Acat1 (124415039); acetyl-CoA acyltransferase 2: yip2; acetyl-CoA acyltransferase: Mtpbeta.
Step 25: Butanoyl-CoA => Crotonoyl-CoA. Butanoyl-CoA + FAD <=> FADH2 + Crotonoyl-CoA (R01175, EC 1.3.3.6, 1.3.8.1, 1.3.8.7). Catalysed by acyl-CoA oxidase: ACOX1, Acox3; butyryl-CoA dehydrogenase: Arc42; acyl-CoA dehydrogenase: Mcad; short-chain 2-methylacyl-CoA dehydrogenase: 124407405.
Step 26: Crotonoyl-CoA <=> (S)-3-Hydroxybutanoyl-CoA. (S)-3-Hydroxybutanoyl-CoA <=> Crotonoyl-CoA + H2O (R03026, EC 4.2.1.17). Catalysed by enoyl-CoA hydratase / long-chain 3-hydroxyacyl-CoA dehydrogenase: Mtpalpha.
Step 27: (S)-3-Hydroxybutanoyl-CoA <=> Acetoacetyl-CoA. (S)-3-Hydroxybutanoyl-CoA + NAD+ <=> Acetoacetyl-CoA + NADH + H+ (R01975, EC 1.1.1.35). Catalysed by 3-hydroxyacyl-CoA dehydrogenase: 124412642.
Step 28: Acetoacetyl-CoA <=> Acetyl-CoA. 2 Acetyl-CoA <=> CoA + Acetoacetyl-CoA (R00238, EC 2.3.1.16, 2.3.1.9). Catalysed by acetyl-CoA C-acetyltransferase: Acat2, Acat1; acetyl-CoA acyltransferase 2: yip2; acetyl-CoA acyltransferase: Mtpbeta.

Further reactions:
  Hexadecanoic acid <=> Palmitoyl-CoA. ATP + Hexadecanoic acid + CoA <=> AMP + Palmitoyl-CoA + Diphosphate (R01280, EC 6.2.1.3). Catalysed by long-chain-fatty-acid---CoA ligase: 124416108; long-chain-fatty-acid---CoA ligase: bgm (124414921).
  L-Palmitoylcarnitine => Palmitoyl-CoA. Palmitoyl-CoA + L-Carnitine <=> CoA + L-Palmitoylcarnitine (R01923, EC 2.3.1.21). Catalysed by carnitine O-palmitoyltransferase 1, liver isoform: whd (124404454); carnitine O-palmitoyltransferase 2: CPT2 (124411881).
  Glutaryl-CoA => Crotonoyl-CoA. Glutaryl-CoA + FAD <=> FADH2 + Crotonoyl-CoA + CO2 (R02487, EC 1.3.8.6). Catalysed by glutaryl-CoA dehydrogenase: 124410991.
  cis,cis-3,6-Dodecadienoyl-CoA <=> trans,cis-Lauro-2,6-dienoyl-CoA (R04756, EC 5.3.3.8). Catalysed by Delta3-Delta2-enoyl-CoA isomerase: 124409962, 124414231.
  Primary alcohol <=> Aldehyde. Primary alcohol + NAD+ <=> Aldehyde + NADH + H+ (R00623, EC 1.1.1.1). Catalysed by S-(hydroxymethyl)glutathione dehydrogenase / alcohol dehydrogenase: Fdh (124408113).
  Aldehyde <=> Fatty acid. Aldehyde + NAD+ + H2O <=> Fatty acid + NADH + H+ (R00631, EC 1.2.1.3). Catalysed by aldehyde dehydrogenase (NAD+): 124406602, 124407418.

Modules complete in this genome:
  beta-Oxidation, acyl-CoA synthesis (M00086)
  beta-Oxidation (M00087)
